Folate biosynthesis in unclassified Coriobacteriia (metagenomic species pangenome msp_0518)
Subsystem of Gut microbiome atlas model msp_0518, a genome-scale metabolic model of unclassified Coriobacteriia (metagenomic species pangenome msp_0518). It holds 11 reactions.
The model file names no subsystems; reactions are grouped by the subsystem or pathway that their identifiers have in BiGG, VMH, KEGG or MetaCyc, so a group may be only a fragment of its pathway.

1. GTP 7,8-8,9-dihydrolase, EC 3.5.4.16
   H2O + GTP => Formamidopyrimidine nucleoside triphosphate  (cytosol)

2. Formamidopyrimidine nucleoside triphosphate 7,8-8,9-dihydrolase, EC 3.5.4.16
   H2O + Formamidopyrimidine nucleoside triphosphate <=> Formate + H+ + 2,5-Diaminopyrimidine nucleoside triphosphate  (cytosol)

3. GTP 7,8-8,9-dihydrolase, EC 3.5.4.16, 6.-.-.-
   2,5-Diaminopyrimidine nucleoside triphosphate <=> 2,5-Diamino-6-(5'-triphosphoryl-3',4'-trihydroxy-2'-oxopentyl)- amino-4-oxopyrimidine  (cytosol)

4. 2-Amino-4-hydroxy-6-(erythro-1,2,3-trihydroxypropyl), EC 3.5.4.16
   2,5-Diamino-6-(5'-triphosphoryl-3',4'-trihydroxy-2'-oxopentyl)- amino-4-oxopyrimidine => H2O + 7,8-Dihydroneopterin 3'-triphosphate  (cytosol)

5. 2-Amino-4-hydroxy-6-(erythro-1,2,3-trihydroxypropyl), EC 4.2.3.12
   7,8-Dihydroneopterin 3'-triphosphate <=> H+ + Triphosphate + 6-Pyruvoyltetrahydropterin  (cytosol)

6. Tetrahydrofolate:L-glutamate gamma-ligase (ADP-forming), EC 6.3.2.17
   ATP + L-Glutamate + Tetrahydrofolate => ADP + Phosphate + H+ + THF-L-glutamate  (cytosol)

7. 2-Amino-4-hydroxy-6-(D-erythro-1,2,3-trihydroxypropyl)-7,8-, EC 4.1.2.25
   Dihydroneopterin <=> Glycolaldehyde + 6-hydroxymethyl dihydropterin  (cytosol)

8. 2-Amino-4-hydroxy-6-hydroxymethyl-7,8-dihydropteridine:4-, EC 2.5.1.15
   ABEE + 6-hydroxymethyl dihydropterin => H2O + Dihydropteroate  (cytosol)

9. 7,8-dihydropteroate:L-glutamate ligase (ADP-forming), EC 6.3.2.12, 6.3.2.17
   ATP + L-Glutamate + Dihydropteroate => ADP + Phosphate + H+ + Dihydrofolate  (cytosol)

10. ATP:2-amino-4-hydroxy-6-hydroxymethyl-7,8-dihydropteridine, EC 2.7.6.3
   ATP + 6-hydroxymethyl dihydropterin => AMP + 2-Amino-4-hydroxy-6-hydroxymethyl-7-8-dihydropteridinediphosphate  (cytosol)

11. 2-Amino-4-hydroxy-6-hydroxymethyl-7,8-dihydropteridine-, EC 2.5.1.15
   ABEE + 2-Amino-4-hydroxy-6-hydroxymethyl-7-8-dihydropteridinediphosphate => PPi + Dihydropteroate  (cytosol)